Gut microbiome atlas model msp_1128: D-Alanine metabolism
Organism: unclassified Agathobaculum (metagenomic species pangenome msp_1128)
3 reactions.
The model file names no subsystems; reactions are grouped by the subsystem or pathway that their identifiers have in BiGG, VMH, KEGG or MetaCyc, so a group may be only a fragment of its pathway.

1. L-Alanine racemase (rxn00283), EC 5.1.1.1
   L-Alanine <=> D-Alanine  (cytosol)

2. D-Alanine:2-oxoglutarate aminotransferase (rxn00849), EC 2.6.1.21
   2-Oxoglutarate + D-Alanine <=> Pyruvate + D-Glutamate  (cytosol)

3. D-AlanineD-Alanine ligase (ADP-forming) (rxn00851), EC 6.3.2.4
   ATP + 2 D-Alanine => ADP + Phosphate + H+ + Ala-Ala  (cytosol)